Organism: Actinobacillus indolicus. Proteins placed by automatic annotation (unreviewed entries).

Sub-pathway: protein N(6)-(lipoyl)lysine from octanoyl-[acyl-carrier-protein]
Step 1 of 2: lipoyl(octanoyl) transferase (EC 2.3.1.181). Genes: lipB (EXH44_06405, A0A4P7CK15)
  octanoyl-[ACP] + L-lysyl-[protein] = N(6)-octanoyl-L-lysyl-[protein] + holo-[ACP] + H(+) [RHEA:17665]
Step 2 of 2: lipoyl synthase (EC 2.8.1.8). Genes: lipA (EXH44_06410, A0A4V1AY25)
  [[Fe-S] cluster scaffold protein carrying a second [4Fe-4S](2+) cluster] + N(6)-octanoyl-L-lysyl-[protein] + 2 oxidized [2Fe-2S]-[ferredoxin] + 2 S-adenosyl-L-methionine + 4 H(+) = [[Fe-S] cluster scaffold protein] + N(6)-[(R)-dihydrolipoyl]-L-lysyl-[protein] + 4 Fe(3+) + 2 hydrogen sulfide + 2 5'-deoxyadenosine + 2 L-methionine + 2 reduced [2Fe-2S]-[ferredoxin] [RHEA:16585]

Pathway: protein lipoylation via endogenous pathway (protein modification) in Actinobacillus indolicus.
